Pathway: Oxidative phosphorylation - Propionibacterium freudenreichii subsp. shermanii CIRM-BIA1
KEGG pathway pfr00190
Organism: Propionibacterium freudenreichii subsp. shermanii CIRM-BIA1 (Prokaryotes > Bacteria > Actinomycetota > Propionibacterium)
Genes are placed on KEGG's reference pathway by orthology. The organism may not use every step.
Class: Metabolism > Energy metabolism

[Reactions]
  Succinate + Quinone => Fumarate + Hydroquinone. Quinone + Succinate <=> Hydroquinone + Fumarate (R02164, EC 1.3.5.1). Catalysed by succinate dehydrogenase flavoprotein subunit: sdhA (PFREUD_09250), sdhA3 (PFREUD_14310); succinate dehydrogenase iron-sulfur subunit: sdhB (PFREUD_09260), sdhB3 (PFREUD_14300); succinate dehydrogenase cytochrome b subunit: sdhC1 (PFREUD_09240), sdhC2 (PFREUD_14320).
  Ubiquinone + NADH + H+ => Ubiquinol + NAD+. Ubiquinone + NADH + H+ + 4 H+ <=> Ubiquinol + NAD+ + 4 H+ (R11945, EC 7.1.1.2). Catalysed by NADH-quinone oxidoreductase subunit A: nuoA (PFREUD_05160); NADH-quinone oxidoreductase subunit B: nuoB (PFREUD_05170); NADH-quinone oxidoreductase subunit C: nuoC (PFREUD_05180); NADH-quinone oxidoreductase subunit D: nuoD (PFREUD_05190); NADH-quinone oxidoreductase subunit E: nuoE (PFREUD_05200); NADH-quinone oxidoreductase subunit F: nuoF (PFREUD_05210); NADH-quinone oxidoreductase subunit G: nuoG (PFREUD_05220); NADH-quinone oxidoreductase subunit H: nuoH (PFREUD_05230); NADH-quinone oxidoreductase subunit I: nuoI (PFREUD_05240); NADH-quinone oxidoreductase subunit J: nuoJ (PFREUD_05250); NADH-quinone oxidoreductase subunit K: nuoK (PFREUD_05260); NADH-quinone oxidoreductase subunit L: nuoL (PFREUD_05270); NADH-quinone oxidoreductase subunit M: nuoM (PFREUD_05280); NADH-quinone oxidoreductase subunit N: nuoN (PFREUD_05290).

[Other genes on the map]
  cydA (PFREUD_01720): Cytochrome d ubiquinol oxidase subunit I [K00425; EC 7.1.1.7]
  cydB (PFREUD_01730): Cytochrome d ubiquinol oxidase, subunit II [K00426; EC 7.1.1.7]
  atpA (PFREUD_10470): ATP synthase subunit alpha (ATPase subunit alpha) (ATP synthase F1 sector subunit alpha) [K02111; EC 7.1.2.2, 7.2.2.1]
  atpD (PFREUD_10490): ATP synthase subunit beta (ATPase subunit beta) (ATP synthase F1 sector subunit beta) [K02112; EC 7.1.2.2, 7.2.2.1]
  atpG (PFREUD_10480): ATP synthase gamma chain (ATP synthase F1 sector gamma subunit) [K02115]
  atpH (PFREUD_10460): ATP synthase delta chain [K02113]
  atpC (PFREUD_10500): ATP synthase epsilon chain (ATP synthase F1 sector epsilon subunit) [K02114]
  atpB (PFREUD_10430): ATP synthase A chain (ATPase protein 6) (F1F0-ATPase subunit a) [K02108]
  atpF (PFREUD_10450): ATP synthase B chain (F0F1 ATP synthase subunit B) [K02109]
  atpE (PFREUD_10440): ATP synthase C chain (F1F0-ATPase subunit c) [K02110]
  PFREUD_20370: Inorganic pyrophosphatase [K01507; EC 3.6.1.1]
  ppa (PFREUD_23500): Inorganic pyrophosphatase [K01507; EC 3.6.1.1]
  ppaX (PFREUD_03080): pyrophosphatase PpaX [K06019; EC 3.6.1.1]
  ppk (PFREUD_19930): Polyphosphate kinase [K00937; EC 2.7.4.1]

[Modules complete in this genome]
  NADH:quinone oxidoreductase, prokaryotes (M00144)
  F-type ATPase, prokaryotes and chloroplasts (M00157)
